Organism: Oryza sativa Kitaake
Source: MapMan bin assignment (PLAZA 5.0)

Subunit alpha (1):
OsKitaake04g217600

Subunit beta (2):
OsKitaake05g257800, OsKitaake03g258200

Subunit gamma (2):
OsKitaake02g106800, OsKitaake06g177800

Subunit delta (2):
OsKitaake02g150400, OsKitaake10g158100

Subunit epsilon (1):
OsKitaake06g187900

Subunit zeta (1):
OsKitaake05g034900

Subunit eta (1):
OsKitaake06g260200

Subunit theta (1):
OsKitaake03g381000

MapMan bin: Cytoskeleton organisation > actin and tubulin folding > CCT chaperonin folding complex
Identifier: 20.3.1
Parent bin: Cytoskeleton organisation > actin and tubulin folding
Child terms with annotated genes: Cytoskeleton organisation > actin and tubulin folding > CCT chaperonin folding complex > subunit alpha (CCT1) (1); Cytoskeleton organisation > actin and tubulin folding > CCT chaperonin folding complex > subunit beta (CCT2) (2); Cytoskeleton organisation > actin and tubulin folding > CCT chaperonin folding complex > subunit gamma (CCT3) (2); Cytoskeleton organisation > actin and tubulin folding > CCT chaperonin folding complex > subunit delta (CCT4) (2); Cytoskeleton organisation > actin and tubulin folding > CCT chaperonin folding complex > subunit epsilon (CCT5) (1); Cytoskeleton organisation > actin and tubulin folding > CCT chaperonin folding complex > subunit zeta (CCT6) (1); Cytoskeleton organisation > actin and tubulin folding > CCT chaperonin folding complex > subunit eta (CCT7) (1); Cytoskeleton organisation > actin and tubulin folding > CCT chaperonin folding complex > subunit theta (CCT8) (1)
